A KEGG organism pathway
Organism: Vogesella sp. XCS3 (Prokaryotes > Bacteria > Betaproteobacteria > Vogesella)
Genes are placed on KEGG's reference pathway by orthology. The organism may not use every step.
Only part of this genome's gene assignments is listed here.

Reaction sequence 1
1) L-Glutamate => gamma-L-Glutamyl-L-cysteine. ATP + L-Glutamate + L-Cysteine <=> ADP + Orthophosphate + gamma-L-Glutamyl-L-cysteine (R00894, EC 6.3.2.2). Catalysed by glutamate---cysteine ligase: gshA (LCH97_10365).
2) gamma-L-Glutamyl-L-cysteine => Glutathione. ATP + gamma-L-Glutamyl-L-cysteine + Glycine <=> ADP + Orthophosphate + Glutathione (R00497, EC 6.3.2.3). Catalysed by glutathione synthase: gshB (LCH97_10360).

Further reactions
* Cys-Gly => Glycine + L-Cysteine. Cys-Gly + H2O <=> L-Cysteine + Glycine (R00899, EC 3.4.11.1, 3.4.11.2). Catalysed by leucyl aminopeptidase: LCH97_04710; aminopeptidase N: pepN (LCH97_08265).
* R-S-Cysteinylglycine => S-Substituted L-cysteine + Glycine. R-S-Cysteinylglycine + H2O <=> S-Substituted L-cysteine + Glycine (R04951, EC 3.4.11.1, 3.4.11.2). Catalysed by leucyl aminopeptidase: LCH97_04710; aminopeptidase N: pepN.
* NADP+ => NADPH. beta-D-Glucose 6-phosphate + NADP+ <=> D-Glucono-1,5-lactone 6-phosphate + NADPH + H+ (R02736, EC 1.1.1.363, 1.1.1.49). Catalysed by glucose-6-phosphate 1-dehydrogenase: zwf (LCH97_11700).

The pathway described above: Glutathione metabolism - Vogesella sp. XCS3
KEGG pathway vox00480
Class: Metabolism > Metabolism of other amino acids

Modules complete in this genome
* Glutathione biosynthesis, glutamate => glutathione (M00118)
